UMP biosynthesis via de novo pathway in Shewanella benthica KT99

Class: Pyrimidine metabolism. Proteins placed by automatic annotation (unreviewed entries).

Sub-pathway: (S)-dihydroorotate from bicarbonate
Step 1 of 3: carbamoyl-phosphate synthase (glutamine-hydrolyzing) (EC 6.3.5.5); glutaminase (EC 3.5.1.2). Genes: carA (KT99_21384, A9DBT0)
  hydrogencarbonate + L-glutamine + 2 ATP + H2O = carbamoyl phosphate + L-glutamate + 2 ADP + phosphate + 2 H(+) [RHEA:18633]
  L-glutamine + H2O = L-glutamate + NH4(+) [RHEA:15889]
Step 1 of 3: carbamoyl-phosphate synthase (glutamine-hydrolyzing) (EC 6.3.5.5); carbamoyl-phosphate synthase (ammonia) (EC 6.3.4.16). Genes: carB (KT99_21389, A9DBT2)
  hydrogencarbonate + L-glutamine + 2 ATP + H2O = carbamoyl phosphate + L-glutamate + 2 ADP + phosphate + 2 H(+) [RHEA:18633]
  hydrogencarbonate + NH4(+) + 2 ATP = carbamoyl phosphate + 2 ADP + phosphate + 2 H(+) [RHEA:18029]
Step 2 of 3: aspartate carbamoyltransferase (EC 2.1.3.2). Genes: pyrB (KT99_16539, A9D3H6)
  carbamoyl phosphate + L-aspartate = N-carbamoyl-L-aspartate + phosphate + H(+) [RHEA:20013]
Step 3 of 3: dihydroorotase (EC 3.5.2.3). Genes: pyrC (KT99_06222, A9CVV2)
  (S)-dihydroorotate + H2O = N-carbamoyl-L-aspartate + H(+) [RHEA:24296]

Sub-pathway: orotate from (S)-dihydroorotate (quinone route)
Step 1 of 1: dihydroorotate dehydrogenase (quinone) (EC 1.3.5.2). Genes: pyrD (KT99_13662, A9EJ98)
  (S)-dihydroorotate + a quinone = orotate + a quinol [RHEA:30187]

Sub-pathway: UMP from orotate
Step 1 of 2: orotate phosphoribosyltransferase (EC 2.4.2.10). Genes: pyrE (KT99_17965, A9DBA7)
  orotidine 5'-phosphate + diphosphate = orotate + 5-phospho-alpha-D-ribose 1-diphosphate [RHEA:10380]
Step 2 of 2: orotidine-5'-phosphate decarboxylase (EC 4.1.1.23). Genes: pyrF (KT99_12599, A9CYW9)
  orotidine 5'-phosphate + H(+) = UMP + CO2 [RHEA:11596]

Not placed at a step:
Member: dihydroorotate oxidase (fumarate) (EC 1.3.98.1). Genes: KT99_17351 (A9D5Y9)
  (S)-dihydroorotate + fumarate = orotate + succinate [RHEA:30059]
